Carbohydrate-active enzymes of one genome, by CAZy family (locus or protein name [GenBank protein]).
Glycoside Hydrolases (GH) in 15 proteins; GlycosylTransferases (GT) in 41 proteins; Carbohydrate Esterases (CE) in 8 proteins; Auxiliary Activitys (AA) in 1 proteins; Carbohydrate-Binding Modules (CBM) in 4 proteins

GH18 (3): KIAC18_003873 [XWE61138.1]; KIAC18_002750 [XWE60110.1]; KIAC18_000539 [XWE62223.1]
GH23 (3): KIAC18_000979 [XWE62616.1]; KIAC18_000483 [XWE63869.1]; KIAC18_003522 [XWE60824.1]
GH25 (1): KIAC18_002989 [XWE60328.1]
GH26 (1): KIAC18_003382 [XWE60692.1]
GH73 (1): KIAC18_002377 [XWE59758.1]
GH171 (1): KIAC18_003212 [XWE60527.1]
GHnc (1): KIAC18_003982 [XWE61240.1]
GT2 (11): KIAC18_000223 [XWE61925.1]; KIAC18_003350 [XWE60660.1]; KIAC18_002078 [XWE63621.1]; KIAC18_000017 (PgaC) [XWE61736.1]; KIAC18_003871 [XWE61136.1]; KIAC18_002759 [XWE60119.1]; KIAC18_002760 [XWE60120.1]; KIAC18_001879 [XWE63430.1]; KIAC18_000867 [XWE62519.1]; KIAC18_002763 [XWE60123.1]; KIAC18_001467 [XWE63066.1]
GT4 (7): KIAC18_001920 [XWE63469.1]; KIAC18_001931 [XWE63478.1]; KIAC18_001918 [XWE63467.1]; KIAC18_001911 [XWE63460.1]; KIAC18_001928 [XWE63475.1]; KIAC18_001921 [XWE63470.1]; KIAC18_001942 [XWE63489.1]
GT5 (1): KIAC18_003286 (GlgA) [XWE60599.1]
GT9 (2): KIAC18_000002 [XWE61721.1]; KIAC18_001932 (WaaF) [XWE63479.1]
GT19 (1): KIAC18_001961 (LpxB) [XWE63508.1]
GT26 (1): KIAC18_000870 [XWE62522.1]
GT28 (3): KIAC18_000401 (MurG) [XWE62094.1]; KIAC18_003511 [XWE60813.1]; KIAC18_000467 [XWE62155.1]
GT30 (1): KIAC18_001959 (LpxK) [XWE63506.1]
GT35 (3): KIAC18_003287 [XWE60600.1]; KIAC18_001365 [XWE62968.1]; KIAC18_001373 [XWE63902.1]
GT51 (3): KIAC18_003652 [XWE60934.1]; KIAC18_000743 [XWE62404.1]; KIAC18_000871 [XWE62523.1]
GT112 (1): KIAC18_003026 [XWE60365.1]
GT119 (4): KIAC18_000894 [XWE62546.1]; KIAC18_000159 (RodA) [XWE61864.1]; KIAC18_000400 (SpovE) [XWE62093.1]; KIAC18_003033 [XWE60372.1]
GT121 (2): KIAC18_001929 (fragment) [XWE63476.1]; KIAC18_000104 [XWE61814.1]
GTnc (1): KIAC18_001937 (PseG) [XWE63484.1]
CE4 (6): KIAC18_003370 [XWE60680.1]; KIAC18_002591 [XWE59956.1]; KIAC18_004390 (PdaB) [XWE61629.1]; KIAC18_000872 [XWE62524.1]; KIAC18_003280 [XWE60593.1]; KIAC18_000538 [XWE62222.1]
CE4+GH153 (1): KIAC18_000016 (PgaB) [XWE61735.1]
CE11 (1): KIAC18_001965 (LpxC) (fragment) [XWE63511.1]
AA18 (1): KIAC18_002059 [XWE63602.1]
CBM34+GH13+GH77 (1): KIAC18_003288 [XWE60601.1]
CBM48+GH13 (1): KIAC18_003283 (GlgB) [XWE60596.1]
CBM50 (1): KIAC18_000844 [XWE62496.1]
CBM50+CBM50 (1): KIAC18_003474 [XWE60778.1]

Name of this entry: Sporomusa sphaeroides KIAC.